AMP biosynthesis via de novo pathway in Chitinophaga terrae (ex Kim and Jung 2007)

Class: Purine metabolism. Proteins placed by automatic annotation (unreviewed entries).

Sub-pathway: AMP from IMP
Step 1 of 2: adenylosuccinate synthase (EC 6.3.4.4). Genes: purA (SAMN05660909_03242, A0A1H4DQI4)
  IMP + L-aspartate + GTP = N(6)-(1,2-dicarboxyethyl)-AMP + GDP + phosphate + 2 H(+) [RHEA:15753]
Step 2 of 2: adenylosuccinate lyase (EC 4.3.2.2). Genes: SAMN05660909_01954 (A0A1H4B938)
  N(6)-(1,2-dicarboxyethyl)-AMP = fumarate + AMP [RHEA:16853]
  (2S)-2-[5-amino-1-(5-phospho-beta-D-ribosyl)imidazole-4-carboxamido]succinate = 5-amino-1-(5-phospho-beta-D-ribosyl)imidazole-4-carboxamide + fumarate [RHEA:23920]
